L-arginine biosynthesis in Thermostaphylospora chromogena

Class: Amino-acid biosynthesis. Proteins placed by automatic annotation (unreviewed entries).

Sub-pathway: N(2)-acetyl-L-ornithine from L-glutamate
Step 1 of 4: amino-acid N-acetyltransferase (EC 2.3.1.1); glutamate N-acetyltransferase (EC 2.3.1.35). Genes: argJ (SAMN04489764_4605, A0A1H1HNK7)
  L-glutamate + acetyl-CoA = N-acetyl-L-glutamate + CoA + H(+) [RHEA:24292]
  N(2)-acetyl-L-ornithine + L-glutamate = N-acetyl-L-glutamate + L-ornithine [RHEA:15349]
Step 2 of 4: acetylglutamate kinase (EC 2.7.2.8). Genes: argB (SAMN04489764_4604, A0A1H1HMM3)
  N-acetyl-L-glutamate + ATP = N-acetyl-L-glutamyl 5-phosphate + ADP [RHEA:14629]
Step 3 of 4: N-acetyl-gamma-glutamyl-phosphate reductase (EC 1.2.1.38). Genes: argC (SAMN04489764_4606, A0A1H1HMP0)
  N-acetyl-L-glutamate 5-semialdehyde + phosphate + NADP(+) = N-acetyl-L-glutamyl 5-phosphate + NADPH + H(+) [RHEA:21588]
Step 4 of 4: acetylornithine transaminase (EC 2.6.1.11). Genes: argD (SAMN04489764_4603, A0A1H1HM90)
  N(2)-acetyl-L-ornithine + 2-oxoglutarate = N-acetyl-L-glutamate 5-semialdehyde + L-glutamate [RHEA:18049]

Sub-pathway: carbamoyl phosphate from bicarbonate
Step 1 of 1: carbamoyl-phosphate synthase (glutamine-hydrolyzing) (EC 6.3.5.5). Genes: carA (SAMN04489764_3442, A0A1H1G965)
  hydrogencarbonate + L-glutamine + 2 ATP + H2O = carbamoyl phosphate + L-glutamate + 2 ADP + phosphate + 2 H(+) [RHEA:18633]
  L-glutamine + H2O = L-glutamate + NH4(+) [RHEA:15889]
Step 1 of 1: carbamoyl-phosphate synthase (glutamine-hydrolyzing) (EC 6.3.5.5); carbamoyl-phosphate synthase (ammonia) (EC 6.3.4.16). Genes: carB (SAMN04489764_3443, A0A1H1G8W4)
  hydrogencarbonate + L-glutamine + 2 ATP + H2O = carbamoyl phosphate + L-glutamate + 2 ADP + phosphate + 2 H(+) [RHEA:18633]
  hydrogencarbonate + NH4(+) + 2 ATP = carbamoyl phosphate + 2 ADP + phosphate + 2 H(+) [RHEA:18029]

Sub-pathway: L-arginine from L-ornithine and carbamoyl phosphate
Step 2 of 3: argininosuccinate synthase (EC 6.3.4.5). Genes: argG (SAMN04489764_4012, A0A1H1H2R1), argG (SAMN04489764_4600, A0A1H1HMJ2)
  L-citrulline + L-aspartate + ATP = 2-(N(omega)-L-arginino)succinate + AMP + diphosphate + H(+) [RHEA:10932]
Step 3 of 3: argininosuccinate lyase (EC 4.3.2.1). Genes: argH (SAMN04489764_4599, A0A1H1HMD3)
  2-(N(omega)-L-arginino)succinate = fumarate + L-arginine [RHEA:24020]

Not placed at a step:
Other members. Genes: argR (SAMN04489764_4601, A0A1H1HMF5)
